Organism: Davidia involucrata
Source: MapMan bin assignment (PLAZA 5.0)

Genes assigned to this bin (2):
- Dinv26485
- Dinv12620

MapMan bin: Cytoskeleton organisation > actin and tubulin folding > Prefoldin co-chaperone complex > component PFD1
Identifier: 20.3.2.1
Parent bin: Cytoskeleton organisation > actin and tubulin folding > Prefoldin co-chaperone complex
